L-cysteine biosynthesis in Vagococcus zengguangii

Class: Amino-acid biosynthesis. Proteins placed by automatic annotation (unreviewed entries).

Sub-pathway: L-cysteine from L-serine
Step 1 of 2: serine O-acetyltransferase (EC 2.3.1.30). Genes: cysE (FA707_10095, A0A4D7CXR9)
  L-serine + acetyl-CoA = O-acetyl-L-serine + CoA [RHEA:24560]
Step 2 of 2: cysteine synthase (EC 2.5.1.47). Genes: cysK (FA707_03880, A0A4D7CV17)
  O-acetyl-L-serine + hydrogen sulfide = L-cysteine + acetate [RHEA:14829]
